# Lsamp
Organism: Mus musculus (translated from human by orthology)
Evidence: text mining, prediction, high-throughput screens or automatic expansion of pathway diagrams; not curated as such by hand
Identifier: Q3TYE5

Text-mined or predicted regulation:
1. Ar (Androgen receptor) regulates transcription of Lsamp [HTRIdb, ReMap, DoRothEA confidence D; PMID 20610535]
2. Transcription factors without a cited paper, each regulates transcription of Lsamp: Ahr, Arnt, Ascl1, Bmal1, Cdx2, Cebpb, Eomes, Foxa2, Foxo1, Gtf2b, Hnf1b, Hoxb13, Junb, Mafb, Maff, Mafg, Mafk, Mef2c, Nanog, Nfic, Nme2, Onecut1, Otx2, Pax8, Pdx1, Pou2f1, Pou4f2, Pou5f1, Runx2, Six2, Sox10, Sox11, Spib, Tead4, Twist1, Znf750 [ReMap, DoRothEA confidence D]; Cebpa, Ctcf, E2f1, Egr1, Esr1, Ets1, Fos, Hnf4a, Prdm14, Runx1, Stat1, Tal1, Tfap2c, Tp53, Vdr [PAZAR, DoRothEA confidence D]; Foxa1, Foxp1, Gata2, Gata3, Mitf [PAZAR, ReMap, DoRothEA confidence B]; Meis1 [ARACNe-GTEx, ReMap, DoRothEA confidence C]; Sox2 [ARACNe-GTEx, PAZAR, ReMap, DoRothEA confidence B]